Pathway: Tight junction - Empidonax traillii (willow flycatcher)
KEGG pathway etl04530
Organism: Empidonax traillii (willow flycatcher) (Eukaryotes > Animals > Birds > Passeriformes)
The steps and any description are KEGG's general ones. This genome's genes are matched to them by orthology.
Class: Cellular Processes > Cellular community - eukaryotes

Tight junctions (TJs) are essential for establishing a selectively permeable barrier to diffusion through the paracellular space between neighboring cells. TJs are composed of at least three types of transmembrane protein -occludin, claudin and junctional adhesion molecules (JAMs)- and a cytoplasmic 'plaque' consisting of many different proteins that form large complexes. These are proposed to be involved in junction assembly, barrier regulation, cell polarity, gene transcription, and other pathways.

Interactions and regulation (reference wiring, genes placed by orthology)
Key: -> activation, -| inhibition, => induced expression, =| repressed expression, --- binding, -+- dissociation, ..> indirect effect, -/- lost interaction, ... state change.
CDC42 -> PARD6A/PARD6B/114058965 [PARD6]
PARD6A/PARD6B/114058965 [PARD6] --- PALS1; PRKCI/PRKCZ
PRKCI/PRKCZ --- AMOT/AMOTL2/AMOTL1
PRKCI/PRKCZ -> PARD3; LLGL2/LLGL1 (phosphorylation)
AMOT/AMOTL2/AMOTL1 -| ARHGAP17
ARHGAP17 -| CDC42; RAC1
PARD3 -| TIAM1
TIAM1 -> RAC1
LLGL2/LLGL1 --- DLG1
PALS1 --- MPP4; PATJ; MPDZ
PATJ --- AMOT/AMOTL2/AMOTL1
MPDZ --- AMOT/AMOTL2/AMOTL1
PPP2CA group (PPP2CA, PPP2CB, PPP2R1A, PPP2R2C, PPP2R2D, PPP2R2B, PPP2R2A) -| PRKCI/PRKCZ (dephosphorylation)
NF2/114060496 [NF2] -| AMOT/AMOTL2/AMOTL1
CLDN18 group (CLDN18, CLDN25, CLDN1, CLDN16, CLDN10, CLDN34, CLDN11, CLDN23, CLDN5, CLDN4, CLDN12, CLDN2, CLDN19, CLDN14, 114055591 [CLDN], 114062340 [CLDN], 114063782 [CLDN], 114063803 [CLDN], 114066838 [CLDN], 114069405 [CLDN], 114069407 [CLDN], 114073109 [CLDN]) --- CLDN18 group
CLDN18 group --- TJP3; PARD3; TJP1
TJP3 --- PATJ
TJP1 --- TJAP1
TJAP1 --- the complex of DLG3 + 114057774 [DLG2]
TJP1 --- CGN; CGNL1
CGN -> GATA4
CGN -| 114072420 [ARHGEF2]
114072420 [ARHGEF2] -> RHOA
RHOA -> GATA4
GATA4 => CLDN18 group
CGNL1 -| 114072420 [ARHGEF2]
OCLN --- OCLN
OCLN --- PARD3; TJP1
F11R/JAM2/JAM3 --- F11R/JAM2/JAM3
F11R/JAM2/JAM3 --- PARD3; TJP1
POPDC1 --- POPDC1
POPDC1 --- TJP1
NEDD4/NEDD4L ubiquitinates DLG3
MARVELD3/114065316 [MARVELD3] --- MARVELD3/114065316 [MARVELD3]
MARVELD3/114065316 [MARVELD3] -| MAP3K1
MAP3K1 -> MAPK8/MAPK10/MAPK9 (phosphorylation)
MAPK8/MAPK10/MAPK9 -> JUN (phosphorylation)
TJP1 -| YBX3
CFTR --- TJP1; NHERF1
NHERF1 --- EZR/RDX/MSN
EZR/RDX/MSN --- ACTB/ACTG1/114059764 [ACTB_G1]
HSPA4 -| TJP1
YBX3 -> CCND1
YBX3 => 114072510 [PCNA]
YBX3 =| 114070427 [ERBB2]; 114071857 [RUNX1]
Calcium cation -> MAP3K5
MAPK8/MAPK10/MAPK9 -> SRC
SRC -> TJP1; OCLN (phosphorylation)
114067530 [PRKCE] -> EZR/RDX/MSN (phosphorylation)
TJP1 --- HCLS1/114066076 [CTTN]
CGN --- ARHGEF18
ARHGEF18 -> RHOA
ARHGEF18 --- PATJ
RHOA -> ROCK1/ROCK2
ROCK1/ROCK2 -> MYL2
HCLS1/114066076 [CTTN] --- ACTR2 group (ACTR2, ACTR3, ARPC5L, ARPC5, ARPC4, ARPC3, ARPC1A, ARPC1B, ARPC2, 114069440 [ACTR3]); ACTB/ACTG1/114059764 [ACTB_G1]; WHAMM
PPP2CA group -| OCLN (dephosphorylation)
the complex of ACTR2 group + ACTB/ACTG1/114059764 [ACTB_G1] + WHAMM --- ACTR2 group
PARD3 -> PATJ
114072356 [RAB13] -| PRKACB
IGSF5 --- IGSF5
IGSF5 --- MAGI1
MAGI1 --- SYNPO; ACTN1
ACTN1 --- MICALL2
MICALL2 --- RAB8A/RAB8B; 114072356 [RAB13]
PRKCI/PRKCZ -| EPB41L4B (phosphorylation)
PRKCI/PRKCZ --- PARD6A/PARD6B/114058965 [PARD6]
PRKCI/PRKCZ -> STK11 (phosphorylation)
EPB41L4B -> ARHGEF18
STK11 -> PRKAA2 group (PRKAA2, PRKAA1, PRKAB1, PRKAB2, PRKAG3, PRKAG2, PRKAG1, 114068623 [PRKAA]) (phosphorylation)
STK11 -> ARHGEF18
PRKAA2 group -> MYL2 (phosphorylation, indirect effect)
MYL2 -> MYH9 group (MYH9, MYH11, MYH10, MYL6, MYL9, MYL12B)
ACTB/ACTG1/114059764 [ACTB_G1] --- SYNPO; ACTN1
MARVELD2 --- MARVELD2
MARVELD2 --- TJP1; TUBA4A group (TUBA4A, TUBA8, 114061402 [TUBA], 114064794 [TUBA])
TUBA4A group -> CDC42
CDC42 -> WHAMM
WHAMM --- ACTR2 group; ACTB/ACTG1/114059764 [ACTB_G1]
ACTR2 group --- ACTB/ACTG1/114059764 [ACTB_G1]
TJP1 --- TUBA4A group
F11R --- F11R
F11R --- AFDN
AFDN --- TJP1/TJP2; RAP1A
RAP1A -> ITGB1 (indirect effect)
TJP1/TJP2 --- RAPGEF2
RAPGEF2 -> RAP2C
RAP2C -| RHOA
F11R --- RAPGEF6; TJP1/TJP2
RAPGEF6 -> RAP1A

Genes
PPP2R1A (114072490): serine/threonine-protein phosphatase 2A regulatory subunit A [K03456]
PARD3 (114059488): partitioning defective protein 3 [K04237]
PRKACB (114064916): cAMP-dependent protein kinase catalytic subunit beta isoform X1 [K04345; EC 2.7.11.11]
RAP1A (114063112): Ras-related protein Rap-1A [K04353]
PPP2R2C (114065675): serine/threonine-protein phosphatase 2A regulatory subunit B [K04354]
PPP2R2D (114066115): serine/threonine-protein phosphatase 2A regulatory subunit B [K04354]
PPP2R2B (114067114): serine/threonine-protein phosphatase 2A regulatory subunit B [K04354]
PPP2R2A (114070639): serine/threonine-protein phosphatase 2A regulatory subunit B [K04354]
PPP2CA (114063911): serine\/threonine-protein phosphatase 2A catalytic subunit alpha isoform [K04382; EC 3.1.3.16]
PPP2CB (114069590): serine\/threonine-protein phosphatase 2A catalytic subunit beta isoform [K04382; EC 3.1.3.16]
RAC1 (114065927): ras-related C3 botulinum toxin substrate 1 isoform X1 [K04392]
CDC42 (114066848): cell division control protein 42 homolog isoform X1 [K04393]
MAP3K1 (114055129): mitogen-activated protein kinase kinase kinase 1 [K04416; EC 2.7.11.25]
MAP3K5 (114059498): mitogen-activated protein kinase kinase kinase 5 [K04426; EC 2.7.11.25]
MAPK8 (114054718): mitogen-activated protein kinase 8 isoform X1 [K04440; EC 2.7.11.24]
MAPK10 (114059149): mitogen-activated protein kinase 10 isoform X1 [K04440; EC 2.7.11.24]
MAPK9 (114065198): mitogen-activated protein kinase 9 isoform X1 [K04440; EC 2.7.11.24]
JUN (114055179): transcription factor AP-1 [K04448]
CCND1 (114067926): G1/S-specific cyclin-D1 isoform X1 [K04503]
RHOA (114058660): transforming protein RhoA [K04513]
ROCK1 (114056505): rho-associated protein kinase 1 isoform X1 [K04514; EC 2.7.11.39]
114072510: LOW QUALITY PROTEIN: proliferating cell nuclear antigen-like [K04802]
CACNA1D (114058704): voltage-dependent calcium channel L type alpha-1D [K04851]
CFTR (114062358): cystic fibrosis transmembrane conductance regulator [K05031; EC 5.6.1.6]
114070427: receptor tyrosine-protein kinase erbB-2-like [K05083; EC 2.7.10.1]
MAGI1 (114061707): atrophin-1 interacting protein 3 (BAI1-associated protein 1) [K05631]
114059764: actin, cytoplasmic type 5 [K05692]
ACTB (114060184): actin, cytoplasmic 1 [K05692]
ACTG1 (114068207): actin, cytoplasmic 2 [K05692]
ACTN1 (114061337): alpha-actinin-1 isoform X1 [K05699]
TJP1 (114064909): tight junction protein 1 [K05701]
AFDN (114060003): afadin [K05702]
SRC (114058090): proto-oncogene tyrosine-protein kinase Src isoform X1 [K05704; EC 2.7.10.2]
ITGB1 (114059485): integrin beta-1 isoform X1 [K05719]
TIAM1 (114069404): T-lymphoma invasion and metastasis-inducing protein 1 isoform X1 [K05731]
ARPC5L (114061990): actin-related protein 2/3 complex subunit 5-like protein [K05754]
ARPC5 (114066108): actin-related protein 2/3 complex subunit 5 [K05754]
ARPC4 (114056815): actin-related protein 2/3 complex subunit 4 [K05755]
ARPC3 (114054959): actin-related protein 2/3 complex subunit 3 [K05756]
ARPC1A (114060185): actin-related protein 2/3 complex subunit 1A [K05757]
ARPC1B (114060196): actin-related protein 2/3 complex subunit 1B [K05757]
ARPC2 (114055430): actin-related protein 2/3 complex subunit 2 [K05758]
RDX (114058013): radixin isoform X1 [K05762]
MSN (114067640): moesin [K05763]
PRKCI (114061183): protein kinase C iota type isoform X1 [K06069; EC 2.7.11.13]
CLDN18 (114054851): claudin [K06087]
114055591: claudin [K06087]
CLDN25 (114056266): claudin [K06087]
CLDN1 (114057590): claudin [K06087]
CLDN16 (114057596): claudin [K06087]
CLDN10 (114057673): claudin [K06087]
CLDN34 (114060624): claudin [K06087]
CLDN11 (114061182): claudin [K06087]
CLDN23 (114061379): claudin [K06087]
CLDN5 (114061803): claudin [K06087]
114062340: claudin [K06087]
114063782: claudin [K06087]
CLDN4 (114063783): claudin [K06087]
114063803: claudin [K06087]
CLDN12 (114064364): claudin [K06087]
CLDN2 (114066220): claudin [K06087]
114066838: claudin [K06087]
CLDN19 (114066844): claudin [K06087]
114069405: claudin [K06087]
114069407: claudin [K06087]
CLDN14 (114071869): claudin [K06087]
114073109: claudin [K06087]
OCLN (114071852): occludin [K06088]
F11R (114073232): junctional adhesion molecule 1 [K06089]
PALS1 (114062526): MAGUK p55 subfamily member 5 [K06091]
PATJ (114057166): InaD-like protein [K06092]
114058965: partitioning defective protein 6 [K06093]
PARD6A (114062507): partitioning defective protein 6 [K06093]
PARD6B (114067286): partitioning defective protein 6 [K06093]
LLGL2 (114063394): lethal(2) giant larvae protein homolog 2 isoform X1 [K06094]
LLGL1 (114065975): lethal(2) giant larvae protein homolog 1 [K06094]
MPDZ (114057436): multiple PDZ domain protein [K06095]
TJP3 (114070560): tight junction protein 3 [K06097]
TJP2 (114056560): tight junction protein 2 [K06098]
YBX3 (114068597): cold shock domain protein A [K06099]
CGN (114071171): cingulin [K06102]
AMOTL2 (114054791): angiomotin like [K06104]
AMOTL1 (114057253): angiomotin like [K06104]
TJAP1 (114065379): tight junction protein 4 [K06105]
114066076: src substrate protein p85 [K06106]
HCLS1 (114072024): hematopoietic lineage cell-specific protein [K06106]
114072356: ras-related protein Rab-13 [K06109]
JAM2 (114066987): junctional adhesion molecule 2 [K06735]
JAM3 (114059522): junctional adhesion molecule 3 [K06785]
IGSF5 (114071340): junctional adhesion molecule 4 [K06786]
PRKAA2 (114055190): 5'-AMP-activated protein kinase catalytic subunit alpha-2 [K07198; EC 2.7.11.31]
PRKAA1 (114063712): 5'-AMP-activated protein kinase catalytic subunit alpha-1 [K07198; EC 2.7.11.31]
114068623: 5'-AMP-activated protein kinase catalytic subunit alpha-1-like [K07198; EC 2.7.11.31]
PRKAB1 (114056606): 5'-AMP-activated protein kinase subunit beta-1 isoform X1 [K07199]
PRKAB2 (114063939): 5'-AMP-activated protein kinase subunit beta-2 isoform X1 [K07199]
PRKAG3 (114055316): 5'-AMP-activated protein kinase subunit gamma-3 [K07200]
PRKAG2 (114062395): 5'-AMP-activated protein kinase subunit gamma-2 isoform X1 [K07200]
PRKAG1 (114071070): 5'-AMP-activated protein kinase subunit gamma-1 [K07200]
STK11 (114066360): serine/threonine-protein kinase 11 [K07298; EC 2.7.11.1]
TUBA4A (114055068): tubulin alpha [K07374]
114061402: tubulin alpha [K07374]
114064794: tubulin alpha [K07374]
TUBA8 (114068958): tubulin alpha [K07374]
RAP2C (114065407): Ras-related protein Rap-2C [K07839]
RAB8A (114067126): ras-related protein Rab-8A [K07901]
RAB8B (114068071): ras-related protein Rab-8B isoform X1 [K07902]
EZR (114068504): ezrin isoform X1 [K08007]
RAPGEF2 (114057051): Rap guanine nucleotide exchange factor 2 [K08018]
RAPGEF6 (114065701): Rap guanine nucleotide exchange factor 6 [K08020]
114071857: runt-related transcription factor 1-like [K08367]
GATA4 (114069198): GATA-binding protein 4 [K09183]
HSPA4 (114066949): heat shock 70kDa protein 4 [K09489]
MYL2 (114062679): myosin regulatory light chain 2, ventricular/cardiac muscle isoform [K10351]
MYH9 (114055435): myosin-9 [K10352]
MYH11 (114058251): myosin-11 isoform X1 [K10352]
MYH10 (114064109): myosin-10 isoform X1 [K10352]
NEDD4 (114056350): E3 ubiquitin-protein ligase NEDD4 isoform X1 [K10591; EC 2.3.2.26]
114057774: discs large protein 2 [K12075]
DLG1 (114057579): disks large protein 1 [K12076]
MYL6 (114070773): myosin light chain 6 [K12751]
MYL9 (114059723): myosin regulatory light polypeptide 9 [K12755]
MYL12B (114058741): myosin regulatory light chain 12B isoform X1 [K12757]
114072420: rho guanine nucleotide exchange factor 2-like [K12791]
NEDD4L (114070189): E3 ubiquitin-protein ligase NEDD4-like isoform X1 [K13305; EC 2.3.2.26]
NHERF1 (114070598): Na(+)/H(+) exchange regulatory cofactor NHE-RF1 [K13365]
114060496: merlin [K16684]
NF2 (114069127): merlin [K16684]
AMOT (114062087): angiomotin [K16819]
ACTR2 (114054872): actin-related protein 2 isoform X1 [K17260]
MARVELD2 (114056937): MARVEL domain-containing protein 2 [K17291]
ROCK2 (114061910): rho-associated protein kinase 2 isoform X1 [K17388; EC 2.7.11.39]
114067530: novel protein kinase C epsilon type [K18050; EC 2.7.11.13]
ACTR3 (114066807): actin-related protein 3 [K18584]
114069440: actin-related protein 3B [K18584]
PRKCZ (114063173): protein kinase C zeta type isoform X1 [K18952; EC 2.7.11.13]
WHAMM (114059040): WASP homolog-associated protein with actin, membranes and microtubules isoform X1 [K20479]
ARHGAP17 (114064315): rho GTPase-activating protein 17 isoform X1 [K20638]
ARHGEF18 (114069499): rho guanine nucleotide exchange factor 18 isoform X1 [K21066]
MICALL2 (114054768): MICAL-like protein 2 [K21068]
DLG3 (114067437): discs large protein 3 [K21098]
114065316: MARVEL domain-containing protein 3-like [K21099]
MARVELD3 (114068237): LOW QUALITY PROTEIN: MARVEL domain-containing protein 3 [K21099]
POPDC1 (114063082): blood vessel epicardial substance [K21108]
MPP4 (114055720): LOW QUALITY PROTEIN: MAGUK p55 subfamily member 4 [K21109]
CGNL1 (114056357): cingulin-like protein 1 [K21110]
EPB41L4B (114056574): band 4.1-like protein 4B isoform X1 [K21111]
SYNPO (114065595): synaptopodin [K21112]
